Organism: Treponema rectale. Proteins placed by automatic annotation (unreviewed entries).

Sub-pathway: sn-glycerol 3-phosphate from glycerol
Step 1 of 1: glycerol kinase (EC 2.7.1.30). Genes: glpK (HNP77_000151, A0A840S826)
  glycerol + ATP = sn-glycerol 3-phosphate + ADP + H(+) [RHEA:21644]

Pathway: glycerol degradation via glycerol kinase pathway (polyol metabolism) in Treponema rectale.
